Organism: Indolivaga capnocytophagoides. Proteins placed by automatic annotation (unreviewed entries).

Member: nitrite reductase (cytochrome; ammonia-forming) (EC 1.7.2.2). Genes: nrfA (E2605_10595, A0A4Y8L1K9)
  6 Fe(III)-[cytochrome c] + NH4(+) + 2 H2O = 6 Fe(II)-[cytochrome c] + nitrite + 8 H(+) [RHEA:13089]

Pathway: nitrate reduction (assimilation) (nitrogen metabolism) in Indolivaga capnocytophagoides.
